Gut microbiome atlas model msp_0758: Reactions with no subsystem (part 1 of 2)
Organism: unclassified Lachnospiraceae (metagenomic species pangenome msp_0758)
360 reactions.

- Phosphate + PPi → H2O + Triphosphate in the cytosol. Triphosphate phosphohydrolase (EC 3.6.1.25, 3.6.1.1), no gene assigned.
- ADP + H+ + Triphosphate → ATP + PPi in the cytosol. ATP:polyphosphate phosphotransferase (EC 2.7.4.1), no gene assigned.
- H2O + Adenosine 3-5-bisphosphate → Phosphate + AMP + H+ in the cytosol. Adenosine 3',5'-bisphosphate 3'(2')-phosphohydrolase (EC 3.1.3.7), no gene assigned.
- NH3 + S-Inosyl-L-homocysteine → H2O + S-Adenosyl-homocysteine + H+ in the cytosol. S-Adenosyl-L-homocysteine aminohydrolase (EC 3.5.4.28), no gene assigned.
- 2 S-Adenosyl-L-methionine + 2 H+ + Uroporphyrin III ⇌ 2 S-Adenosyl-homocysteine + Sirohydrochlorin in the cytosol. S-Adenosyl-L-methionine:uroporphyrin-III C-methyltransferase (EC 2.1.1.107), no gene assigned.
- 2 S-Adenosyl-L-methionine + Cobalt-precorrin 6B ⇌ CO2 + 2 S-Adenosyl-homocysteine + H+ + Cobalt-precorrin 8 in the cytosol. precorrin-6Y C5,15-methyltransferase (decarboxylating) (EC 2.1.1.132), no gene assigned.
- 2 S-Adenosyl-L-methionine + UroporphyrinogenIII ⇌ 2 S-Adenosyl-homocysteine + 4 H+ + Sirohydrochlorin in the cytosol. uroporphyrinogen methyltransferase (EC 2.1.1.107), no gene assigned.
- Fe2+ + Sirohydrochlorin ⇌ 2 H+ + Siroheme in the cytosol. sirohydrochlorin ferrochelatase, no gene assigned.
- 54.613 H2O + 59.98 ATP + 0.001787 NAD + 4.5e-05 NADH + 0.000335 NADPH + 0.000112 NADP + 0.000168 CoA + 0.01128 NH3 + 0.000223 FAD + 0.000223 Pyridoxal phosphate + 0.000223 S-Adenosyl-L-methionine + 0.000279 Acetyl-CoA + 0.2557 L-Glutamate + 0.000223 Heme + 0.003008 Mn2+ + 0.5953 Glycine + 0.003008 Zn2+ + 0.4991 L-Alanine + 0.2091 GTP + 0.3334 L-Lysine + 0.2342 L-Aspartate + 0.000223 GSH + 0.00376 Sulfate + 0.2874 L-Arginine + 0.1298 CTP + 0.2557 L-Glutamine + 0.2097 L-Serine + 0.000223 TPP + 0.003008 Cu2+ + 0.1493 L-Methionine + 0.1401 UTP + 0.004512 Ca2+ + 0.05523 L-Tryptophan + 0.18 L-Phenylalanine + 0.134 L-Tyrosine + 3.1e-05 Malonyl-CoA + 9.8e-05 Succinyl-CoA + 0.08899 L-Cysteine + 0.000223 Tetrahydrofolate + 0.004512 Cl- + 0.4378 L-Leucine + 0.02481 dATP + 0.03327 Putrescine + 0.0921 L-Histidine + 0.000223 5-10-Methylenetetrahydrofolate + 0.2148 L-Proline + 0.2342 L-Asparagine + 0.003008 Co2+ + 0.4119 L-Valine + 0.2465 L-Threonine + 0.000223 10-Formyltetrahydrofolate + 0.000223 Chorismate + 0.000223 Riboflavin + 0.02561 dGTP + 0.007519 Mg + 0.006744 Spermidine + 0.2823 L-Isoleucine + 0.000223 5-Methyltetrahydrofolate + 0.02561 dCTP + 0.02481 TTP + 0.000223 Siroheme + 5.5e-05 Bactoprenyl diphosphate + 0.006767 Fe2+ + 0.006767 fe3 + 0.001345 two linked disacharide tripeptide murein units (uncrosslinked, middle of chain) + 0.000605 two disacharide linked murein units, tripeptide crosslinked tetrapeptide (A2pm->D-ala) (middle of chain) + 0.005381 two linked disacharide tetrapeptide murein units (uncrosslinked, middle of chain) + 0.005448 two disacharide linked murein units, tetrapeptide corsslinked tetrapeptide (A2pm->D-ala) (middle of chain) + 0.000673 three disacharide linked murein units (tetrapeptide crosslinked tetrapeptide (A2pm->D-ala) & tetrapeptide corsslinked tetrapeptide (A2pm->D-ala)) (middle of chain) → 59.81 ADP + 58.8062 Phosphate + 0.7498 PPi + 59.81 H+ + Biomass in the cytosol. Biomass_Bacteria, no gene assigned.
- ATP + D-Fructose → ADP + D-fructose-6-phosphate in the cytosol. ATP:D-fructose 6-phosphotransferase (EC 2.7.1.1, 2.7.1.4), no gene assigned.
- PPi + D-fructose-6-phosphate → Phosphate + H+ + D-fructose-1,6-bisphosphate in the cytosol. Pyrophosphate:D-fructose-6-phosphate 1-phosphotransferase (EC 2.7.1.90), no gene assigned.
- CTP + D-fructose-6-phosphate → CDP + D-fructose-1,6-bisphosphate in the cytosol. CTP:D-fructose-6-phosphate 1-phosphotransferase (EC 2.7.1.11), no gene assigned.
- Phosphoenolpyruvate + CDP → Pyruvate + CTP in the cytosol. CTP:pyruvate O2-phosphotransferase (EC 2.7.1.40), no gene assigned.
- H2O + Cystathionine ⇌ NH3 + Pyruvate + Homocysteine in the cytosol. Cystathionine L-homocysteine-lyase (deaminating) (EC 4.4.1.8), no gene assigned.
- Pyruvate + H+ + Lipoamide → CO2 + S-Acetyldihydrolipoamide in the cytosol. pyruvate:[dihydrolipoyllysine-residue (EC 1.2.4.1), no gene assigned.
- TPP + ALCTT ⇌ Pyruvate + 2-Hydroxyethyl-ThPP in the cytosol. 2-Acetolactate pyruvate-lyase (carboxylating) (EC 2.2.1.6), no gene assigned.
- CoA + Pyruvate + Oxidizedferredoxin → CO2 + Acetyl-CoA + H+ + Reducedferredoxin in the cytosol. rxn05938 (EC 1.2.7.1), no gene assigned.
- Acetyl-CoA + Chloramphenicol → CoA + Chloramphenicol 3-acetate in the cytosol. Acetyl-CoA:chloramphenicol O3-acetyltransferase (EC 2.3.1.28), no gene assigned.
- Acetyl-CoA + Carboxybiotin-carboxyl-carrier protein → Malonyl-CoA + Holo-[carboxylase] in the cytosol. Acetyl-CoA:carbon-dioxide ligase (ADP-forming) (EC 6.4.1.2), no gene assigned.
- ATP + H2CO3 + Holo-[carboxylase] ⇌ ADP + Phosphate + H+ + Carboxybiotin-carboxyl-carrier protein in the cytosol. biotin-carboxyl-carrier-protein:carbon-dioxide ligase (ADP-forming) (EC 6.3.4.14), no gene assigned.
- Acetyl-CoA + Spermidine → CoA + H+ + N8-Acetylspermidine in the cytosol. Spermidine acetyltransferase (N8) (EC 2.3.1.57), no gene assigned.
- 2 Acetyl-CoA + Spermine → 2 CoA + 2 H+ + N1,N12-Diacetylspermine in the cytosol. Spermidine acetyltransferase (spermine) (EC 2.3.1.57), no gene assigned.
- Acetyl-CoA + 2-Oxoglutarate → CoA + H+ + trans-homoaconitate in the cytosol. alpha-ketoglutarate:CoA ligase (EC 4.1.3.-), no gene assigned.
- 2 L-Glutamate + Oxidizedferredoxin ⇌ 2-Oxoglutarate + L-Glutamine + 2 H+ + Reducedferredoxin in the cytosol. L-Glutamate:ferredoxin oxidoreductase (transaminating) (EC 1.4.7.1), no gene assigned.
- 2-Oxoglutarate + 4-Hydroxy-L-glutamate ⇌ L-Glutamate + 4-Hydroxy-2-oxoglutarate in the cytosol. 4-Hydroxy-L-glutamate:2-oxoglutarate aminotransferase (EC 2.6.1.23, 2.6.1.1), no gene assigned.
- ATP + L-Glutamate + 10-Formyltetrahydrofolate → ADP + Phosphate + H+ + 10-Formyl-THF-L-glutamate in the cytosol. 10-Formyltetrahydrofolate:L-glutamate ligase (ADP-forming) (EC 6.3.2.12, 6.3.2.17), no gene assigned.
- ATP + L-Glutamate + 10-Formyl-THF-L-glutamate → ADP + Phosphate + H+ + 10-Formyl-THF-polyglutamate in the cytosol. 10-Formyltetrahydrofolyl L-glutamate:L-glutamate gamma-ligase (EC 6.3.2.17), no gene assigned.
- NADPH + CO2 + 2-Oxoglutarate → NADP + 2 H+ + Oxalosuccinate in the cytosol. Oxalosuccinate:NADP+ oxidoreductase (decarboxylating) (EC 1.1.1.42), no gene assigned.
- CO2 + H+ + Succinyl-CoA + Reducedferredoxin ⇌ CoA + 2-Oxoglutarate + Oxidizedferredoxin in the cytosol. 2-oxoglutarate synthase (rev) (EC 1.2.7.3), no gene assigned.
- NADH + 2-Oxoglutarate + H+ → NAD + 2-Hydroxyglutarate in the cytosol. rxn11732 (EC 1.1.1.95), no gene assigned.
- 2 Oxidizedferredoxin + H2 → 2 H+ + 2 Reducedferredoxin in the cytosol. Reduced ferredoxin:H+ oxidoreductase (EC 1.12.7.2), no gene assigned.
- NADP + H+ + Reducedferredoxin ⇌ NADPH + Oxidizedferredoxin in the cytosol. Ferredoxin:NADP+ oxidoreductase (EC 1.18.1.2), no gene assigned.
- CoA + 2-Oxobutyrate + Oxidizedferredoxin ⇌ CO2 + H+ + Propionyl-CoA + Reducedferredoxin in the cytosol. 2-oxobutanoate:ferredoxin 2-oxidoreductase (CoA-propionylating) (EC 1.2.7.1, 1.2.7.2), no gene assigned.
- CO2 + H+ + S-2-(Indol-3-yl)acetyl-CoA + Reducedferredoxin → CoA + Indolepyruvate + Oxidizedferredoxin in the cytosol. 3-(indol-3-yl)pyruvate:ferredoxin oxidoreductase (EC 1.2.7.8), no gene assigned.
- Pyruvate + H+ + Protein N-pros-phosphohistidine → Phosphoenolpyruvate + Protein histidine in the cytosol. Phosphoenolpyruvate:protein-L-histidine N-pros-phosphotransferase (EC 2.7.3.9), no gene assigned.
- UDP + Phosphoenolpyruvate → Pyruvate + UTP in the cytosol. UTP:pyruvate O2-phosphotransferase (EC 2.7.1.40), no gene assigned.
- CoA + Pyruvate + FMN + H+ → CO2 + Acetyl-CoA + FMNH2 in the cytosol. PDH2 (EC 1.2.7.1), no gene assigned.
- 5-10-Methylenetetrahydrofolate + dUMP + FMNH2 ⇌ FMN + Tetrahydrofolate + dTMP in the cytosol. TMDSf (EC 2.1.1.45), no gene assigned.
- NAD + Tetrahydrofolate → NADH + 3 H+ + Folate in the cytosol. 5,6,7,8-Tetrahydrofolate:NAD+ oxidoreductase (EC 1.5.1.3), no gene assigned.
- NADP + Tetrahydrofolate → NADPH + 3 H+ + Folate in the cytosol. 5,6,7,8-Tetrahydrofolate:NADP+ oxidoreductase (EC 1.5.1.3), no gene assigned.
- H2O + Pyruvate + Glyceraldehyde3-phosphate → Phosphate + CO2 + 1-Deoxy-D-xylulose in the cytosol. Hypothetical enzyme, no gene assigned.
- L-Tyrosine + L-Cysteine + 1-Deoxy-D-xylulose → H2O + CO2 + NH3 + Pyruvate + 2 H+ + 4-Methyl-5--2-hydroxyethyl-thiazole + 4-Hydroxy-benzylalcohol in the cytosol. thiazole synthesis from xylulose, no gene assigned.
- Pyruvate + dCTP ⇌ Phosphoenolpyruvate + dCDP in the cytosol. rxn90004 (EC 2.7.1.40), no gene assigned.
- Phosphoenolpyruvate + IDP → Pyruvate + ITP in the cytosol. ITP:pyruvate O2-phosphotransferase (EC 2.7.1.40), no gene assigned.
- Pyruvate + TTP ⇌ Phosphoenolpyruvate + dTDP in the cytosol. rxn90005 (EC 2.7.1.40), no gene assigned.
- ITP + D-fructose-6-phosphate → IDP + D-fructose-1,6-bisphosphate in the cytosol. ITP:D-fructose-6-phosphate 1-phosphotransferase (EC 2.7.1.11), no gene assigned.
- ITP + Sedoheptulose7-phosphate → IDP + Sedoheptulose 1,7-bisphosphate in the cytosol. ITP:Sedoheptulose 7-phosphate 1-phosphotransferase (EC 2.7.1.11), no gene assigned.
- NAD + 4-Hydroxy-benzylalcohol ⇌ NADH + H+ + p-Hydroxybenzaldehyde in the cytosol. 4-hydroxy-benzyl-alcohol dehydrogenase, no gene assigned.
- UTP + D-fructose-6-phosphate → UDP + D-fructose-1,6-bisphosphate in the cytosol. UTP:D-fructose-6-phosphate 1-phosphotransferase (EC 2.7.1.11), no gene assigned.
- UTP + Sedoheptulose7-phosphate → UDP + Sedoheptulose 1,7-bisphosphate in the cytosol. UTP:Sedoheptulose 7-phosphate 1-phosphotransferase (EC 2.7.1.11), no gene assigned.
- 2-Oxobutyrate + 2-Hydroxyethyl-ThPP → TPP + 2-Aceto-2-hydroxybutanoate in the cytosol. (S)-2-Aceto-2-hydroxybutanoate pyruvate-lyase (carboxylating) (EC 2.2.1.6), no gene assigned.
- TPP + D-Xylulose5-phosphate ⇌ Glyceraldehyde3-phosphate + 2-(1,2-Dihydroxyethyl)-TPP in the cytosol. D-xylulose-5-phosphate:thiamin diphosphate (EC 2.2.1.1, 2.2.1.3), no gene assigned.
- TPP + Sedoheptulose7-phosphate ⇌ ribose-5-phosphate + 2-(1,2-Dihydroxyethyl)-TPP in the cytosol. D-Sedoheptulose-7-phosphate:thiamin diphosphate (EC 2.2.1.1), no gene assigned.
- CTP + Sedoheptulose7-phosphate → CDP + Sedoheptulose 1,7-bisphosphate in the cytosol. CTP:Sedoheptulose 7-phosphate 1-phosphotransferase (EC 2.7.1.11), no gene assigned.
- CTP + 1,2-didodecanoyl-sn-glycerol 3-phosphate ⇌ PPi + CDP-1,2-didodecanoylglycerol in the cytosol. CDP-diacylglycerol synthetase (n-C12:0) (EC 2.7.7.41), no gene assigned.
- Glycerol-3-phosphate + CDP-1,2-didodecanoylglycerol ⇌ CMP + Phosphatidylglycerophosphate didodecanoyl in the cytosol. Phosphatidylglycerol synthase (n-C12:0) (EC 2.7.8.5), no gene assigned.
- CTP + 1,2-ditetradecanoyl-sn-glycerol 3-phosphate ⇌ PPi + CDP-1,2-ditetradecanoylglycerol in the cytosol. CDP-diacylglycerol synthetase (n-C14:0) (EC 2.7.7.41), no gene assigned.
- Glycerol-3-phosphate + CDP-1,2-ditetradecanoylglycerol ⇌ CMP + Phosphatidylglycerophosphate ditetradecanoyl in the cytosol. Phosphatidylglycerol synthase (n-C14:0) (EC 2.7.8.5), no gene assigned.
- CTP + 1,2-ditetradec-7-enoyl-sn-glycerol 3-phosphate ⇌ PPi + CDP-1,2-ditetradec-7-enoylglycerol in the cytosol. CDP-diacylglycerol synthetase (n-C14:1) (EC 2.7.7.41), no gene assigned.
- Glycerol-3-phosphate + CDP-1,2-ditetradec-7-enoylglycerol ⇌ CMP + Phosphatidylglycerophosphate ditetradec-7-enoyl in the cytosol. Phosphatidylglycerol synthase (n-C14:1) (EC 2.7.8.5), no gene assigned.
- CTP + 1,2-dihexadecanoyl-sn-glycerol 3-phosphate ⇌ PPi + CDP-1,2-dihexadecanoylglycerol in the cytosol. CDP-diacylglycerol synthetase (n-C16:0) (EC 2.7.7.41), no gene assigned.
- Glycerol-3-phosphate + CDP-1,2-dihexadecanoylglycerol → CMP + Phosphatidylglycerophosphate dihexadecanoyl in the cytosol. Phosphatidylglycerol synthase (n-C16:0) (EC 2.7.8.5), no gene assigned.
- CTP + 1,2-dihexadec-9-enoyl-sn-glycerol 3-phosphate ⇌ PPi + CDP-1,2-dihexadec-9-enoylglycerol in the cytosol. CDP-diacylglycerol synthetase (n-C16:1) (EC 2.7.7.41), no gene assigned.
- Glycerol-3-phosphate + CDP-1,2-dihexadec-9-enoylglycerol ⇌ CMP + Phosphatidylglycerophosphate dihexadec-9-enoyl in the cytosol. Phosphatidylglycerol synthase (n-C16:1) (EC 2.7.8.5), no gene assigned.
- CTP + 1,2-dioctadecanoyl-sn-glycerol 3-phosphate ⇌ PPi + CDP-1,2-dioctadecanoylglycerol in the cytosol. CDP-diacylglycerol synthetase (n-C18:0) (EC 2.7.7.41), no gene assigned.
- Glycerol-3-phosphate + CDP-1,2-dioctadecanoylglycerol ⇌ CMP + Phosphatidylglycerophosphate dioctadecanoyl in the cytosol. Phosphatidylglycerol synthase (n-C18:0) (EC 2.7.8.5), no gene assigned.
- CTP + 1,2-dioctadec-11-enoyl-sn-glycerol 3-phosphate ⇌ PPi + CDP-1,2-dioctadec-11-enoylglycerol in the cytosol. CDP-diacylglycerol synthetase (n-C18:1) (EC 2.7.7.41), no gene assigned.
- Glycerol-3-phosphate + CDP-1,2-dioctadec-11-enoylglycerol ⇌ CMP + Phosphatidylglycerophosphate dioctadec-11-enoyl in the cytosol. Phosphatidylglycerol synthase (n-C18:1) (EC 2.7.8.5), no gene assigned.
- CTP + flavodoxin (reduced) ⇌ H2O + dCTP + flavodoxin (oxidized) in the cytosol. ribonucleoside-triphosphate reductase (CTP) (flavodoxin), no gene assigned.
- NADPH + H+ + flavodoxin (oxidized) ⇌ NADP + flavodoxin (reduced) in the cytosol. flavodoxin reductase (NADPH) (EC 1.18.1.2), no gene assigned.
- ATP + flavodoxin (reduced) ⇌ H2O + dATP + flavodoxin (oxidized) in the cytosol. ribonucleoside-triphosphate reductase (ATP) (flavodoxin), no gene assigned.
- H+ + dATP + 3-Phosphoglycerate ⇌ dADP + 1,3-Bisphospho-D-glycerate in the cytosol. rxn90003 (EC 2.7.2.3), no gene assigned.
- H+ + 3-Phosphoglycerate + dGTP ⇌ 1,3-Bisphospho-D-glycerate + dGDP in the cytosol. rxn90002 (EC 2.7.2.3), no gene assigned.
- CTP + Mevalonic acid → CDP + 5-phosphomevalonate in the cytosol. mevalonate kinase (ctp) (EC 2.7.1.36), no gene assigned.
- CTP + L-Cysteine + 4-phosphopantothenate → Phosphate + H+ + CDP + (R)-4'-Phosphopantothenoyl-L-cysteine in the cytosol. phosphopantothenate-cysteine ligase (EC 6.3.2.5), no gene assigned.
- CTP + 1,2-diisoheptadecanoyl-sn-glycerol 3-phosphate ⇌ PPi + CDP-1,2-diisoheptadecanoylglycerol in the cytosol. isoheptadecanoyl-phosphatidate cytidylyltransferase (EC 2.7.7.41), no gene assigned.
- Glycerol-3-phosphate + CDP-1,2-diisoheptadecanoylglycerol → CMP + Diisoheptadecanoylphosphatidylglycerophosphate in the cytosol. isoheptadecanoyl-CDPdiacylglycerol:sn-glycerol-3-phosphate 3-phosphatidyltransferase (EC 2.7.8.5), no gene assigned.
- CTP + 1,2-dianteisoheptadecanoyl-sn-glycerol 3-phosphate ⇌ PPi + CDP-1,2-dianteisoheptadecanoylglycerol in the cytosol. anteisoheptadecanoyl-phosphatidate cytidylyltransferase (EC 2.7.7.41), no gene assigned.
- Glycerol-3-phosphate + CDP-1,2-dianteisoheptadecanoylglycerol → CMP + Dianteisoheptadecanoylphosphatidylglycerophosphate in the cytosol. anteisoheptadecanoyl-CDPdiacylglycerol:sn-glycerol-3-phosphate 3-phosphatidyltransferase (EC 2.7.8.5), no gene assigned.
- CTP + 1,2-diisotetradecanoyl-sn-glycerol 3-phosphate ⇌ PPi + CDP-1,2-diisotetradecanoylglycerol in the cytosol. isotetradecanoyl-phosphatidate cytidylyltransferase (EC 2.7.7.41), no gene assigned.
- Glycerol-3-phosphate + CDP-1,2-diisotetradecanoylglycerol → CMP + Diisotetradecanoylphosphatidylglycerophosphate in the cytosol. isotetradecanoyl-CDPdiacylglycerol:sn-glycerol-3-phosphate 3-phosphatidyltransferase (EC 2.7.8.5), no gene assigned.
- CTP + 1,2-diisopentadecanoyl-sn-glycerol 3-phosphate ⇌ PPi + CDP-1,2-diisopentadecanoylglycerol in the cytosol. isopentadecanoyl-phosphatidate cytidylyltransferase (EC 2.7.7.41), no gene assigned.
- Glycerol-3-phosphate + CDP-1,2-diisopentadecanoylglycerol → CMP + Diisopentadecanoylphosphatidylglycerophosphate in the cytosol. isopentadecanoyl-CDPdiacylglycerol:sn-glycerol-3-phosphate 3-phosphatidyltransferase (EC 2.7.8.5), no gene assigned.
- CTP + 1,2-dianteisopentadecanoyl-sn-glycerol 3-phosphate ⇌ PPi + CDP-1,2-dianteisopentadecanoylglycerol in the cytosol. anteisopentadecanoyl-phosphatidate cytidylyltransferase (EC 2.7.7.41), no gene assigned.
- Glycerol-3-phosphate + CDP-1,2-dianteisopentadecanoylglycerol → CMP + Dianteisopentadecanoylphosphatidylglycerophosphate in the cytosol. anteisopentadecanoyl-CDPdiacylglycerol:sn-glycerol-3-phosphate 3-phosphatidyltransferase (EC 2.7.8.5), no gene assigned.
- CTP + 1,2-diisohexadecanoyl-sn-glycerol 3-phosphate ⇌ PPi + CDP-1,2-diisohexadecanoylglycerol in the cytosol. isohexadecanoyl-phosphatidate cytidylyltransferase (EC 2.7.7.41), no gene assigned.
- Glycerol-3-phosphate + CDP-1,2-diisohexadecanoylglycerol → CMP + Diisohexadecanoylphosphatidylglycerophosphate in the cytosol. isohexadecanoyl-CDPdiacylglycerol:sn-glycerol-3-phosphate 3-phosphatidyltransferase (EC 2.7.8.5), no gene assigned.
- D-glucose-6-phosphate ⇌ D-fructose-6-phosphate in the cytosol. D-Glucose-6-phosphate ketol-isomerase (EC 5.3.1.9), no gene assigned.
- H2O + Glycerophosphodiester → Alcohol + Glycerol-3-phosphate in the cytosol. Glycerophosphodiester glycerophosphohydrolase (EC 3.1.4.46), no gene assigned.
- H2O + Alcohol + R-S-S-R → 2 RSH + ROOH in the cytosol. thiol-containing-reductant:hydroperoxide oxidoreductase (EC 1.11.1.15), no gene assigned.
- 2 RSH + ROOH ⇌ H2O + ROH + R-S-S-R in the cytosol. thiol-containing-reductant:hydroperoxide oxidoreductase (EC 1.11.1.15), no gene assigned.
- Glycerol-3-phosphate + 0.1 Palmitoyl-CoA + 0.03 strcoa + 0.03 Myristoyl-CoA + 0.07 fa11coa + 0.17 fa12coa + 0.01 fa1coa + 0.2 fa3coa + 0.34 fa4coa + 0.05 fa6coa ⇌ CoA + 0.01 1ag3p_BS in the cytosol. G3POA_BS (EC 2.3.1.15), no gene assigned.
- Glycerol-3-phosphate + 0.1 Palmitoyl-CoA + 0.03 strcoa + 0.03 Myristoyl-CoA + 0.07 Iso-C17:0 CoA + 0.17 Anteiso-C17:0 CoA + 0.01 Iso-C14:0 CoA + 0.2 Iso-C15:0 CoA + 0.34 Anteiso-C15:0 CoA + 0.05 Iso-C16:0 CoA ⇌ CoA + 0.01 1ag3p_BS in the cytosol. glycerol-3-phosphate O-acyltransferase (EC 2.3.1.15), no gene assigned.
- Glycerol-3-phosphate + Dodecanoyl-ACP → ACP + 1-dodecanoyl-sn-glycerol 3-phosphate in the cytosol. glycerol-3-phosphate acyltransferase (C12:0) (EC 2.3.1.15), no gene assigned.
- CoA + Myristoyl-ACP ⇌ Myristoyl-CoA + ACP in the cytosol. tetradecanoyl-ACP:[acyl-carrier-protein] transferase (EC 2.3.1.1), no gene assigned.
- Glycerol-3-phosphate + Myristoyl-CoA → CoA + 1-tetradecanoyl-sn-glycerol 3-phosphate in the cytosol. myristoyl-glycerol-3-phosphate O-acyltransferase (EC 2.3.1.15), no gene assigned.
- Myristoyl-ACP + 1-tetradecanoyl-sn-glycerol 3-phosphate → ACP + 1,2-ditetradecanoyl-sn-glycerol 3-phosphate in the cytosol. 1-tetradecanoyl-sn-glycerol 3-phosphate O-acyltransferase (n-C14:0) (EC 2.3.1.51), no gene assigned.
- Tetradecenoyl-ACP + 1-tetradec-7-enoyl-sn-glycerol 3-phosphate ⇌ ACP + 1,2-ditetradec-7-enoyl-sn-glycerol 3-phosphate in the cytosol. 1-tetradec-7-enoyl-sn-glycerol 3-phosphate O-acyltransferase (n-C14:1) (EC 2.3.1.51), no gene assigned.
- Octadecenoyl-ACP + 1-octadec-11-enoyl-sn-glycerol 3-phosphate ⇌ ACP + 1,2-dioctadec-11-enoyl-sn-glycerol 3-phosphate in the cytosol. 1-octadec-7-enoyl-sn-glycerol 3-phosphate O-acyltransferase (n-C18:1) (EC 2.3.1.51), no gene assigned.
- Glycerol-3-phosphate + Tetradecenoyl-ACP ⇌ ACP + 1-tetradec-7-enoyl-sn-glycerol 3-phosphate in the cytosol. glycerol-3-phosphate acyltransferase (C14:1) (EC 2.3.1.15), no gene assigned.
- Glycerol-3-phosphate + Octadecenoyl-ACP ⇌ ACP + 1-octadec-11-enoyl-sn-glycerol 3-phosphate in the cytosol. glycerol-3-phosphate acyltransferase (C18:1) (EC 2.3.1.15), no gene assigned.
- H2O + 1-octadec-11-enoyl-sn-glycerol 3-phosphate → H+ + Glycerol-3-phosphate + octadecenoate in the cytosol. Lysophospholipase L1 (2-acylglycerophosphotidate, n-C18:1) (periplasm) (EC 3.1.1.5), no gene assigned.
- Glycerol-3-phosphate + Myristoyl-ACP → ACP + 1-tetradecanoyl-sn-glycerol 3-phosphate in the cytosol. glycerol-3-phosphate acyltransferase (C14:0) (EC 2.3.1.15), no gene assigned.
- H2O + 1-tetradecanoyl-sn-glycerol 3-phosphate → H+ + Glycerol-3-phosphate + Myristic acid in the cytosol. Lysophospholipase L1 (2-acylglycerophosphotidate, n-C14:0) (periplasm) (EC 3.1.1.5), no gene assigned.
- Glycerol-3-phosphate + Palmitoyl-ACP → ACP + 1-hexadecanoyl-sn-glycerol 3-phosphate in the cytosol. glycerol-3-phosphate acyltransferase (C16:0) (EC 2.3.1.15), no gene assigned.
- Palmitoyl-ACP + 1-hexadecanoyl-sn-glycerol 3-phosphate → ACP + 1,2-dihexadecanoyl-sn-glycerol 3-phosphate in the cytosol. 1-hexadecanoyl-sn-glycerol 3-phosphate O-acyltransferase (n-C16:0) (EC 2.3.1.51), no gene assigned.
- H2O + 1-hexadecanoyl-sn-glycerol 3-phosphate → H+ + Glycerol-3-phosphate + Palmitate in the cytosol. Lysophospholipase L1 (2-acylglycerophosphotidate, n-C16:0) (periplasm) (EC 3.1.1.5), no gene assigned.
- Glycerol-3-phosphate + Hexadecenoyl-ACP → ACP + 1-hexadec-9-enoyl-sn-glycerol 3-phosphate in the cytosol. glycerol-3-phosphate acyltransferase (C16:1) (EC 2.3.1.15), no gene assigned.
- Hexadecenoyl-ACP + 1-hexadec-9-enoyl-sn-glycerol 3-phosphate → ACP + 1,2-dihexadec-9-enoyl-sn-glycerol 3-phosphate in the cytosol. 1-hexadec-7-enoyl-sn-glycerol 3-phosphate O-acyltransferase (n-C16:1) (EC 2.3.1.51), no gene assigned.
- H2O + 1-hexadec-9-enoyl-sn-glycerol 3-phosphate → H+ + Glycerol-3-phosphate + hexadecenoate in the cytosol. Lysophospholipase L1 (2-acylglycerophosphotidate, n-C16:1) (periplasm) (EC 3.1.1.5), no gene assigned.
- Glycerol-3-phosphate + Octadecanoyl-ACP → ACP + 1-octadecanoyl-sn-glycerol 3-phosphate in the cytosol. glycerol-3-phosphate acyltransferase (C18:0) (EC 2.3.1.15), no gene assigned.
- Octadecanoyl-ACP + 1-octadecanoyl-sn-glycerol 3-phosphate → ACP + 1,2-dioctadecanoyl-sn-glycerol 3-phosphate in the cytosol. 1-octadecanoyl-sn-glycerol 3-phosphate O-acyltransferase (n-C18:0) (EC 2.3.1.51), no gene assigned.
- H2O + 1-octadecanoyl-sn-glycerol 3-phosphate → H+ + Glycerol-3-phosphate + ocdca in the cytosol. Lysophospholipase L1 (2-acylglycerophosphotidate, n-C18:0) (periplasm) (EC 3.1.1.5), no gene assigned.
- Glycerol-3-phosphate + Palmitoyl-CoA → CoA + 1-hexadecanoyl-sn-glycerol 3-phosphate in the cytosol. palmitoyl-glycerol-3-phosphate O-acyltransferase (EC 2.3.1.15), no gene assigned.
- Palmitoyl-CoA + 1-hexadecanoyl-sn-glycerol 3-phosphate → CoA + 1,2-dihexadecanoyl-sn-glycerol 3-phosphate in the cytosol. palmitoyl-1-acylglycerol-3-phosphate O-acyltransferase (EC 2.3.1.51), no gene assigned.
- Glycerol-3-phosphate + fa11coa → CoA + 1-isoheptadecanoyl-sn-glycerol 3-phosphate in the cytosol. isoheptadecanoyl-glycerol-3-phosphate O-acyltransferase (EC 2.3.1.15), no gene assigned.
- fa11coa + 1-isoheptadecanoyl-sn-glycerol 3-phosphate → CoA + 1,2-diisoheptadecanoyl-sn-glycerol 3-phosphate in the cytosol. isoheptadecanoyl-1-acylglycerol-3-phosphate O-acyltransferase (EC 2.3.1.51), no gene assigned.
- Glycerol-3-phosphate + fa12coa → CoA + 1-anteisoheptadecanoyl-sn-glycerol 3-phosphate in the cytosol. anteisoheptadecanoyl-glycerol-3-phosphate O-acyltransferase (EC 2.3.1.15), no gene assigned.
- fa12coa + 1-anteisoheptadecanoyl-sn-glycerol 3-phosphate → CoA + 1,2-dianteisoheptadecanoyl-sn-glycerol 3-phosphate in the cytosol. anteisoheptadecanoyl-1-acylglycerol-3-phosphate O-acyltransferase (EC 2.3.1.51), no gene assigned.
- Glycerol-3-phosphate + fa1coa → CoA + 1-isotetradecanoyl-sn-glycerol 3-phosphate in the cytosol. isotetradecanoyl-glycerol-3-phosphate O-acyltransferase (EC 2.3.1.15), no gene assigned.
- fa1coa + 1-isotetradecanoyl-sn-glycerol 3-phosphate → CoA + 1,2-diisotetradecanoyl-sn-glycerol 3-phosphate in the cytosol. isotetradecanoyl-1-acylglycerol-3-phosphate O-acyltransferase (EC 2.3.1.51), no gene assigned.
- Glycerol-3-phosphate + fa3coa → CoA + 1-isopentadecanoyl-sn-glycerol 3-phosphate in the cytosol. isopentadecanoyl-glycerol-3-phosphate O-acyltransferase (EC 2.3.1.15), no gene assigned.
- fa3coa + 1-isopentadecanoyl-sn-glycerol 3-phosphate → CoA + 1,2-diisopentadecanoyl-sn-glycerol 3-phosphate in the cytosol. isopentadecanoyl-1-acylglycerol-3-phosphate O-acyltransferase (EC 2.3.1.51), no gene assigned.
- Glycerol-3-phosphate + fa4coa → CoA + 1-anteisopentadecanoyl-sn-glycerol 3-phosphate in the cytosol. anteisopentadecanoyl-glycerol-3-phosphate O-acyltransferase (EC 2.3.1.15), no gene assigned.
- fa4coa + 1-anteisopentadecanoyl-sn-glycerol 3-phosphate → CoA + 1,2-dianteisopentadecanoyl-sn-glycerol 3-phosphate in the cytosol. anteisopentadecanoyl-1-acylglycerol-3-phosphate O-acyltransferase (EC 2.3.1.51), no gene assigned.
- Glycerol-3-phosphate + fa6coa → CoA + 1-isohexadecanoyl-sn-glycerol 3-phosphate in the cytosol. isohexadecanoyl-glycerol-3-phosphate O-acyltransferase (EC 2.3.1.15), no gene assigned.
- fa6coa + 1-isohexadecanoyl-sn-glycerol 3-phosphate → CoA + 1,2-diisohexadecanoyl-sn-glycerol 3-phosphate in the cytosol. isohexadecanoyl-1-acylglycerol-3-phosphate O-acyltransferase (EC 2.3.1.51), no gene assigned.
- strcoa + 1-octadecanoyl-sn-glycerol 3-phosphate → CoA + 1,2-dioctadecanoyl-sn-glycerol 3-phosphate in the cytosol. stearoyl-1-acylglycerol-3-phosphate O-acyltransferase (EC 2.3.1.51), no gene assigned.
- Myristoyl-CoA + 1-tetradecanoyl-sn-glycerol 3-phosphate → CoA + 1,2-ditetradecanoyl-sn-glycerol 3-phosphate in the cytosol. myristoyl-1-acylglycerol-3-phosphate O-acyltransferase (EC 2.3.1.51), no gene assigned.
- H2O + 1-tetradec-7-enoyl-sn-glycerol 3-phosphate → H+ + Glycerol-3-phosphate + tetradecenoate in the cytosol. Lysophospholipase L1 (2-acylglycerophosphotidate, n-C14:1) (periplasm) (EC 3.1.1.5), no gene assigned.
- Dodecanoyl-ACP + 1-dodecanoyl-sn-glycerol 3-phosphate → ACP + 1,2-didodecanoyl-sn-glycerol 3-phosphate in the cytosol. 1-tetradecanoyl-sn-glycerol 3-phosphate O-acyltransferase (n-C12:0) (EC 2.3.1.51), no gene assigned.
- H2O + 1-dodecanoyl-sn-glycerol 3-phosphate → H+ + Glycerol-3-phosphate + ddca in the cytosol. Lysophospholipase L1 (2-acylglycerophosphotidate, n-C12:0) (periplasm) (EC 3.1.1.5), no gene assigned.
- H2O + Glycerone-phosphate → Phosphate + H+ + Glycerone in the cytosol. Glycerone phosphate phosphohydrolase (alkaline optimum) (EC 3.1.3.1), no gene assigned.
- 2 S + Dethiobiotin → BIOT + H2S in the cytosol. Dethiobiotin:sulfur sulfurtransferase (EC 2.8.1.6), no gene assigned.
- H2O + sn-glycero-3-Phospho-1-inositol → Glycerol-3-phosphate + L-Inositol in the cytosol. sn-Glycero-3-phospho-1-inositol glycerophosphohydrolase (EC 3.1.4.44, 3.1.4.46), no gene assigned.
- 5-10-Methylenetetrahydrofolate + FADH2 ⇌ FAD + 5-Methyltetrahydrofolate in the cytosol. 5-Methyltetrahyfrofolate:(acceptor) oxidoreductase (EC 1.5.1.20, 1.7.99.5), no gene assigned.
- H2O + S-Ribosylhomocysteine → D-Ribose + Homocysteine in the cytosol. S-(5-deoxy-D-ribos-5-yl)-L-homocysteine homocysteine-lyase (EC 4.4.1.21), no gene assigned.
- H2O + Nebularine ⇌ D-Ribose + Purine in the cytosol. N-D-ribosylpurine ribohydrolase (EC 3.2.2.1), no gene assigned.
- Phosphate + H+ + Nebularine ⇌ Purine + Ribose 1-phosphate in the cytosol. Purine nucleoside:orthophosphate ribosyltransferase (EC 2.4.2.1), no gene assigned.
- Phosphate + N-D-Ribosylpyrimidine ⇌ Pyrimidine + Ribose 1-phosphate in the cytosol. Pyrimidine-nucleoside:orthophosphate alpha-D-ribosyltransferase (EC 2.4.2.2), no gene assigned.
- Citrate ⇌ Isocitrate in the cytosol. citrate hydro-lyase (EC 4.2.1.3), no gene assigned.
- H2O + Lactose-6-phosphate → Phosphate + H+ + LACT in the cytosol. Lactose 6-phosphate galactohydrolase (EC 3.2.1.23), no gene assigned.
- H2O + LACT → D-Glucose + Galactose in the cytosol. Lactose galactohydrolase (EC 3.2.1.108, 3.2.1.23), no gene assigned.
- Maltose + Maltohexaose ⇌ D-Glucose + Maltoheptaose in the cytosol. Amylomaltase (maltohexaose) (EC 2.4.1.25), no gene assigned.
- ATP + D-Glucose → ADP + beta-D-Glucose 6-phosphate in the cytosol. Glucokinase (EC 2.7.1.2), no gene assigned.
- beta D-Galactose ⇌ Galactose in the cytosol. aldose-1-epimerase (EC 5.1.3.3), no gene assigned.
- NAD + Dihydrolipoamide ⇌ NADH + H+ + Lipoamide in the cytosol. Dihydrolipoamide:NAD+ oxidoreductase (EC 1.8.1.4), no gene assigned.
- H2O + Brachiose → 2 D-Glucose in the cytosol. Isomaltose 6-alpha-D-glucanohydrolase (EC 3.2.1.10), no gene assigned.
- NADH + H+ + 3-Oxo-2-methylpropanoate → NAD + 3-Hydroxyisobutyrate in the cytosol. 3-Hydroxy-2-methylpropanoate:NAD+ oxidoreductase (EC 1.1.1.31, 1.1.1.35), no gene assigned.
- ATP + Streptomycin → PPi + 3''-Adenylylstreptomycin in the cytosol. ATP:streptomycin 3''-adenylyltransferase (EC 2.7.7.47), no gene assigned.
- NADPH + H+ + 5-Dehydroshikimate → NADP + Shikimate in the cytosol. Shikimate:NADP+ 5-oxidoreductase (EC 1.1.1.25), no gene assigned.
- Succinate + Cystathionine ⇌ L-Cysteine + O-Succinyl-L-homoserine in the cytosol. O-Succinyl-L-homoserine succinate-lyase (adding cysteine) (EC 2.5.1.48, 4.2.99.9), no gene assigned.
- H2O + 3-Lysolecithin → Carboxylic acid + H+ + Glycerophosphocholine in the cytosol. 2-Acyl-sn-glycero-3-phosphocholine acylhydrolase (EC 3.1.1.5), no gene assigned.
- H2O + Oleate → (R)-10-Hydroxystearate in the cytosol. (R)-10-Hydroxystearate 10-hydro-lyase (EC 4.2.1.53), no gene assigned.
- H2O + NAD + 2-Propyn-1-al → NADH + 2 H+ + Propynoate in the cytosol. 2-Propyn-1-al:NAD+ oxidoreductase (EC 1.2.1.3), no gene assigned.
- dTDPglucose ⇌ dTDP-galactose in the cytosol. dTDPglucose 4-epimerase (EC 5.1.3.2), no gene assigned.
- 2-Oxo-3-hydroxyisovalerate → ALCTT in the cytosol. 2-Acetolactate methylmutase (EC 5.4.99.3, 1.1.1.86), no gene assigned.
- H2O + 3'-Ribonucleotide → Phosphate + H+ + Ribonucleoside in the cytosol. 3'-Ribonucleotide phosphohydrolase (EC 3.1.3.6), no gene assigned.
- H2O + 2',3'-Cyclic nucleotide → Nucleoside 3'-phosphate in the cytosol. Nucleoside-2',3'-cyclic-phosphate 3'-nucleotidohydrolase (EC 3.1.4.16), no gene assigned.
- H2O + Galactosylglycerol → Glycerol + Galactose in the cytosol. Galactosylglycerol galactohydrolase (EC 3.2.1.23), no gene assigned.
- NAD + (S,S)-2,3-Butanediol ⇌ NADH + H+ + (S)-Acetoin in the cytosol. (S,S)-Butane-2,3-diol:NAD+ oxidoreductase (EC 1.1.1.76), no gene assigned.
- H2O + Digalactosylceramide → Galactose + Cerebroside in the cytosol. Digalactosylceramide galactohydrolase (EC 3.2.1.22), no gene assigned.
- H2O + N-Acetylmuramoyl-Ala ⇌ L-Alanine + N-Acetyl-D-muramoate in the cytosol. N-Acetylmuramoyl-Ala amidohydrolase (EC 3.5.1.28), no gene assigned.
- H2O + N-Acetylmuramoyl-Ala ⇌ L-Alanine + N-Acetylmuramate in the cytosol. N-Acetylmuramoyl-Ala amidohydrolase (EC 3.5.1.28), no gene assigned.
- H2O + Globoside → N-Acetyl-D-chondrosamine + Trihexosylceramide in the cytosol. Trihexosylceramide N-acetylhexosaminohydrolase (EC 3.2.1.52), no gene assigned.
- NADP + Phosphate + L-Glutamate1-semialdehyde ⇌ NADPH + L-Glutamyl 1-phosphate in the cytosol. (S)-4-Amino-5-oxopentanoate:NADP+ 5-oxidoreductase (EC 1.2.1.41), no gene assigned.
- H2O + Glycodeoxycholate ⇌ Glycine + Deoxycholate in the cytosol. Glycodeoxycholate amidohydrolase (EC 3.5.1.24), no gene assigned.
- H2O + Taurodeoxycholate ⇌ Taurine + Deoxycholate in the cytosol. Taurodeoxycholate amidohydrolase (EC 3.5.1.24), no gene assigned.
- H2O + 1-Alkenylglycerophosphocholine → H+ + Glycerophosphocholine + Alkenate in the cytosol. 1-(1-Alkenyl)-sn-glycero-3-phosphocholine acylhydrolase (EC 3.1.1.5), no gene assigned.
- FADH2 + 3alpha,7alpha-Dihydroxy-5beta-cholest-24-enoyl-CoA → FAD + 3alpha,7alpha-Dihydroxy-5beta-cholestanoyl-CoA in the cytosol. rxn03129 (EC 1.3.99.-), no gene assigned.
- FADH2 + 3alpha,7alpha,12alpha-Trihydroxy-5beta-cholest-24-enoyl-CoA → FAD + 3alpha,7alpha,12alpha-Trihydroxy-5beta-cholestanoyl-CoA in the cytosol. rxn03148 (EC 1.3.99.-), no gene assigned.
- H2O + ATP + Selenomethionine ⇌ Phosphate + PPi + Se-Adenosylselenomethionine in the cytosol. ATP:L-methione S-adenosyltransferase (EC 2.5.1.6), no gene assigned.
- NADPH + H+ + GDP-4-oxo-L-rhamnose → NADP + GDP-L-rhamnose in the cytosol. dTDP-6-deoxy-L-mannose:NADP+ 4-oxidoreductase (EC 1.1.1.133), no gene assigned.
- NAD + 5beta-Cholestane-3alpha,7alpha,26-triol ⇌ NADH + H+ + 3alpha,7alpha-Dihydroxy-5beta-cholestan-26-al in the cytosol. rxn03282 (EC 1.1.1.1), no gene assigned.
- H2O + NAD + 3alpha,7alpha-Dihydroxy-5beta-cholestan-26-al → NADH + 2 H+ + 3alpha,7alpha-Dihydroxy-5beta-cholestanate in the cytosol. 3alpha,7alpha-Dihydroxy-5beta-cholestan-26-al:NAD+ oxidoreductase (EC 1.2.1.3), no gene assigned.
- ATP + NH3 + Undecaprenyl-diphospho-N-acetylmuramoyl--N-acetylglucosamine-L-ala-D-glu-meso-2-6-diaminopimeloyl-D-ala-D-ala → ADP + Phosphate + H+ + Undecaprenyl-diphospho-N-acetylmuramoyl-(N-acetylglucosamine)-L-alanyl-D-glutaminyl-meso-2,6-diaminopimeloyl-D-alanyl-D-alanine in the cytosol. Undecaprenyl-diphospho-N-acetylmuramoyl-(N-acetylglucosamine)- (EC 6.3.1.2), no gene assigned.
- H2O + GA1 → Galactose + GA2 in the cytosol. Gal-beta1->3GalNAc-beta1->4Gal-beta1->4Glc-beta1->1'Cer (EC 3.2.1.23), no gene assigned.
- H2O + GA2 → N-Acetyl-D-chondrosamine + LacCer in the cytosol. beta-D-Galactosyl-1,4-beta-D-glucosylceramide (EC 3.2.1.52), no gene assigned.
- trans-3-Chloro-2-propene-1-ol → 2 H+ + 3-Chloroallyl aldehyde in the cytosol. rxn03548 (EC 1.1.1.1), no gene assigned.
- H2O + 3-Chloroallyl aldehyde → 3 H+ + cis-3-Chloroacrylic acid in the cytosol. ADPglucose:sn-glycerol-3-phosphate 2-beta-D-glucosyltransferase (EC 1.2.1.3), no gene assigned.
- cis-3-Chloro-2-propene-1-ol → 2 H+ + 3-Chloroallyl aldehyde in the cytosol. rxn03549 (EC 1.1.1.1), no gene assigned.
- Phosphate + H+ + Lacto-N-biose ⇌ N-Acetyl-D-glucosamine + D-Galactose 1-phosphate in the cytosol. beta-D-Galactopyranosyl-(13)-N-acetyl-D-hexosamine:phosphate (EC 2.4.1.211), no gene assigned.
- Isopentenyldiphosphate + all-trans-Hexaprenyl diphosphate → PPi + all-trans-Heptaprenyl diphosphate in the cytosol. trans-hexaprenyltranstransferase (EC 2.5.1.30), no gene assigned.
- Isopentenyldiphosphate + all-trans-Heptaprenyl diphosphate → PPi + Farnesylfarnesylgeraniol in the cytosol. rxn12008 (EC 2.5.1.-), no gene assigned.
- Isopentenyldiphosphate + Farnesylfarnesylgeraniol → PPi + Solanesyl diphosphate in the cytosol. (E)-octaprenyl-diphosphate:isopentenyl-diphosphate (EC 2.5.1.11), no gene assigned.
- Isopentenyldiphosphate + Solanesyl diphosphate → PPi + all trans Decaprenyl diphosphate in the cytosol. (E)-nonaprenyl-diphosphate:isopentenyl-diphosphatenonaprenyltranstransferase (EC 2.5.1.-), no gene assigned.